Phagosome - Arvicola amphibius (Eurasian water vole)
KEGG pathway aamp04145
Organism: Arvicola amphibius (Eurasian water vole) (Eukaryotes > Animals > Mammals > Rodents)
The steps and any description are KEGG's general ones. This genome's genes are matched to them by orthology.
Class: Cellular Processes > Transport and catabolism

## Interactions and regulation (reference wiring, genes placed by orthology)
  The complex of Eea1 + Rab5a/Rab5b/Rab5c binds Pik3c3.
  The complex of Dync1h1 group (Dync1h1, Dync2h1, Dync1i1, Dync1i2, Dync1li2, Dync1li1) + Rab7a/Rab7b/119810555 [RAB7A] + Rilp binds the complex of Tuba8 group (Tuba8, Tubal3, Tuba4a, Tuba1a, 119805855 [TUBA], 119806400 [TUBA], 119806404 [TUBA], 119822305 [TUBA], 119822383 [TUBA]) + Tubb6 group (Tubb6, Tubb1, Tubb4b, Tubb, Tubb4a, 119801749 [TUBB], 119816178 [TUBB]).
  Tuba8 group binds Tubb6 group.

## Genes
  Pik3c3 (119815605): phosphatidylinositol 3-kinase catalytic subunit type 3 [K00914; EC 2.7.1.137]
  Pikfyve (119820537): 1-phosphatidylinositol-3-phosphate 5-kinase [K00921; EC 2.7.1.150]
  Pik3cb (119810503): phosphatidylinositol 4,5-bisphosphate 3-kinase catalytic subunit beta isoform isoform X1 [K00922; EC 2.7.1.153]
  Pik3cd (119816315): phosphatidylinositol 4,5-bisphosphate 3-kinase catalytic subunit delta isoform isoform X1 [K00922; EC 2.7.1.153]
  Pik3ca (119826317): LOW QUALITY PROTEIN: phosphatidylinositol 4,5-bisphosphate 3-kinase catalytic subunit alpha isoform [K00922; EC 2.7.1.153]
  Alpl (119816926): alkaline phosphatase, tissue-nonspecific isozyme [K01077; EC 3.1.3.1]
  119821941: intestinal-type alkaline phosphatase 1-like [K01077; EC 3.1.3.1]
  119821942: alkaline phosphatase, germ cell type-like [K01077; EC 3.1.3.1]
  119821943: alkaline phosphatase, germ cell type-like [K01077; EC 3.1.3.1]
  119799825: cathepsin G-like [K01319; EC 3.4.21.20]
  119815440: neutrophil elastase [K01327; EC 3.4.21.37]
  119815522: myeloblastin [K01350; EC 3.4.21.76]
  Ctsb (119799760): cathepsin B isoform X1 [K01363; EC 3.4.22.1]
  Ctsv (119817631): cathepsin L2 [K01365; EC 3.4.22.15]
  Ctss (119801374): cathepsin S isoform X1 [K01368; EC 3.4.22.27]
  Ctsk (119801328): cathepsin K [K01371; EC 3.4.22.38]
  Ctsd (119802120): cathepsin D [K01379; EC 3.4.23.5]
  Mmp8 (119809252): neutrophil collagenase [K01402; EC 3.4.24.34]
  Mmp9 (119815014): matrix metalloproteinase-9 [K01403; EC 3.4.24.35]
  Dnm1 (119819383): dynamin-1 isoform X1 [K01528; EC 3.6.5.5]
  Dnm3 (119827541): dynamin-3 isoform X1 [K01528; EC 3.6.5.5]
  Atp6v1h (119826211): V-type proton ATPase subunit H isoform X1 [K02144]
  Atp6v1a (119824496): V-type proton ATPase catalytic subunit A [K02145; EC 7.1.2.2]
  Atp6v0d1 (119801787): V-type proton ATPase subunit d 1 [K02146]
  Atp6v0d2 (119826034): V-type proton ATPase subunit d 2 [K02146]
  Atp6v1b1 (119808023): LOW QUALITY PROTEIN: V-type proton ATPase subunit B, kidney isoform [K02147]
  Atp6v1b2 (119813387): V-type proton ATPase subunit B, brain isoform [K02147]
  Atp6v1c2 (119807856): V-type proton ATPase subunit C 2 isoform X1 [K02148]
  Atp6v1c1 (119823117): V-type proton ATPase subunit C 1 [K02148]
  119814857: V-type proton ATPase subunit D [K02149]
  Atp6v1d (119818609): V-type proton ATPase subunit D [K02149]
  Atp6v1e1 (119808179): V-type proton ATPase subunit E 1 [K02150]
  Atp6v1e2 (119808411): V-type proton ATPase subunit E 2 [K02150]
  Atp6v1f (119807656): V-type proton ATPase subunit F [K02151]
  Atp6v1g1 (119817591): V-type proton ATPase subunit G 1 [K02152]
  Atp6v1g2 (119822528): V-type proton ATPase subunit G 2 [K02152]
  Atp6v1g3 (119828141): V-type proton ATPase subunit G 3 isoform X1 [K02152]
  Atp6v0e2 (119806372): V-type proton ATPase subunit e 2 [K02153]
  Atp6v0e1 (119812550): V-type proton ATPase subunit e 1 [K02153]
  Atp6v0a4 (119806679): V-type proton ATPase 116 kDa subunit a isoform X1 [K02154]
  Atp6v0a1 (119811158): V-type proton ATPase 116 kDa subunit a1 isoform X1 [K02154]
  Tcirg1 (119811779): V-type proton ATPase 116 kDa subunit a3 [K02154]
  Atp6v0a2 (119824754): V-type proton ATPase 116 kDa subunit a2 [K02154]
  Atp6v0c (119812171): V-type proton ATPase 16 kDa proteolipid subunit [K02155]
  Pik3r1 (119808979): phosphatidylinositol 3-kinase regulatory subunit alpha isoform X1 [K02649]
  Pik3r2 (119812102): phosphatidylinositol 3-kinase regulatory subunit beta [K02649]
  119817743: phosphoinositide-3-kinase regulatory subunit alpha/beta/delta [K02649]
  Atp6v0b (119816905): V-type proton ATPase 21 kDa proteolipid subunit [K03661]
  Atp6ap1 (119805330): V-type proton ATPase subunit S1 [K03662]
  C3 (119806181): complement C3 [K03990]
  Mbl2 (119816382): mannose-binding lectin [K03991]
  119827502: mannose-binding lectin [K03991]
  Cd14 (119814846): monocyte differentiation antigen CD14 [K04391]
  119814535: Ras-related C3 botulinum toxin substrate 1 [K04392]
  Rac1 (119824999): ras-related C3 botulinum toxin substrate 1 isoform X1 [K04392]
  Dctn1 (119806959): dynactin subunit 1 isoform X1 [K04648]
  Thbs3 (119800800): thrombospondin-3 [K04659]
  Thbs4 (119809736): thrombospondin-4 [K04659]
  Comp (119812455): cartilage oligomeric matrix protein [K04659]
  Thbs2 (119821374): thrombospondin-2 [K04659]
  Cftr (119807517): cystic fibrosis transmembrane conductance regulator [K05031; EC 5.6.1.6]
  Tlr1 (119818565): toll-like receptor 1 [K05398]
  Tap1 (119823090): ATP-binding cassette, subfamily B (MDR/TAP), member 2 [K05653; EC 7.4.2.14]
  Tap2 (119823941): ATP-binding cassette, subfamily B (MDR/TAP), member 3 [K05654; EC 7.4.2.14]
  Actg1 (119811081): actin, cytoplasmic 2 [K05692]
  Actb (119825660): actin, cytoplasmic 1 [K05692]
  Itgb1 (119802025): integrin beta-1 [K05719]
  Syk (119817382): tyrosine-protein kinase SYK isoform X1 [K05855; EC 2.7.10.2]
  Cd36 (119803986): platelet glycoprotein 4 [K06259]
  Itgam (119826789): LOW QUALITY PROTEIN: integrin alpha-M [K06461]
  119827206: low affinity immunoglobulin gamma Fc receptor III [K06463]
  Itgb2 (119823937): integrin beta 2 [K06464]
  119824975: integrin beta 2 [K06464]
  Fcgr2a (119827207): low affinity immunoglobulin gamma Fc receptor II-a [K06472]
  Itga2 (119809195): integrin alpha-2 [K06481]
  Itga5 (119822836): integrin alpha-5 isoform X1 [K06484]
  Itgav (119818595): integrin alpha-V isoform X1 [K06487]
  Itgb3 (119813347): integrin beta-3 [K06493]
  Cd63 (119803508): CD63 antigen [K06497]
  Fcgr1a (119801038): high affinity immunoglobulin gamma Fc receptor I [K06498]
  Lamp2 (119804585): lysosome-associated membrane glycoprotein 2 isoform X1 [K06528]
  Lamp1 (119811301): lysosome-associated membrane glycoprotein 1 isoform X1 [K06528]
  Msr1 (119812657): macrophage scavenger receptor 1 [K06558]
  Mrc2 (119812015): mannose receptor, C type [K06560]
  Mrc1 (119816763): mannose receptor, C type [K06560]
  Pla2r1 (119818526): mannose receptor, C type [K06560]
  119824403: LOW QUALITY PROTEIN: CD209 antigen-like protein D [K06563]
  119824404: CD209 antigen-like protein E [K06563]
  119824405: CD209 antigen-like protein C [K06563]
  119824824: CD209 antigen-like protein B [K06563]
  119824887: CD209 antigen-like protein C isoform X1 [K06563]
  119825073: CD209 antigen-like protein E [K06563]
  119825134: CD209 antigen-like protein A [K06563]
  119825143: CD209 antigen-like protein E [K06563]
  119825215: CD209 antigen-like protein C [K06563]
  119825522: CD209 antigen-like protein E [K06563]
  Itgb5 (119824871): integrin beta-5 isoform X1 [K06588]
  119822313: MHC class I antigen [K06751]
  119822317: MHC class I antigen [K06751]
  119822318: MHC class I antigen [K06751]
  119822319: MHC class I antigen [K06751]
  119822320: MHC class I antigen [K06751]
  119822321: MHC class I antigen [K06751]
  119822485: MHC class I antigen [K06751]
  119822487: MHC class I antigen [K06751]
  119822489: MHC class I antigen [K06751]
  119822615: MHC class I antigen [K06751]
  119822617: MHC class I antigen [K06751]
  119823305: MHC class I antigen [K06751]
  119823809: MHC class I antigen [K06751]
  119823810: MHC class I antigen [K06751]
  119823811: MHC class I antigen [K06751]
  119823812: MHC class I antigen [K06751]
  119804328: H-2 class II histocompatibility antigen, A-R alpha chain-like [K06752]
  119822584: HLA class II histocompatibility antigen, DO beta chain [K06752]
  119823000: H-2 class II histocompatibility antigen, E-U alpha chain [K06752]
  119823089: RLA class II histocompatibility antigen, DP alpha-1 chain isoform X1 [K06752]
  119823094: H-2 class II histocompatibility antigen, A-K alpha chain [K06752]
  119823105: class II histocompatibility antigen, M beta 1 chain [K06752]
  119823315: rano class II histocompatibility antigen, A beta chain-like [K06752]
  119823357: HLA class II histocompatibility antigen, DP beta 1 chain [K06752]
  119823381: LOW QUALITY PROTEIN: HLA class II histocompatibility antigen, DO alpha chain [K06752]
  119823508: H-2 class II histocompatibility antigen, A-F alpha chain-like [K06752]
  119823509: H-2 class II histocompatibility antigen, A-U beta chain-like [K06752]
  119823797: H-2 class II histocompatibility antigen, E-D beta chain-like [K06752]
  119823798: H-2 class II histocompatibility antigen, E-S beta chain-like [K06752]
  119823958: H-2 class II histocompatibility antigen, I-E beta chain [K06752]
  119823967: class II histocompatibility antigen, M alpha chain [K06752]
  121677314: uncharacterized protein LOC121677314 [K06752]
  119801351: protein transport protein Sec61 subunit gamma-like [K07342]
  119802313: protein transport protein Sec61 subunit gamma-like [K07342]
  119809009: protein transport protein Sec61 subunit gamma-like [K07342]
  119816761: protein transport protein Sec61 subunit gamma [K07342]
  119805855: tubulin alpha-3 chain [K07374]
  119806400: LOW QUALITY PROTEIN: tubulin alpha-3 chain-like [K07374]
  119806404: LOW QUALITY PROTEIN: tubulin alpha-3 chain-like [K07374]
  Tuba8 (119806674): tubulin alpha-8 chain [K07374]
  Tubal3 (119817489): tubulin alpha chain-like 3 [K07374]
  Tuba4a (119821363): tubulin alpha-4A chain isoform X1 [K07374]
  119822305: tubulin alpha-1B chain [K07374]
  Tuba1a (119822381): tubulin alpha-1A chain [K07374]
  119822383: tubulin alpha-1C chain [K07374]
  119801749: uncharacterized protein LOC119801749 [K07375]
  Tubb6 (119814018): tubulin beta-6 chain [K07375]
  Tubb1 (119814720): tubulin beta-1 chain isoform X1 [K07375]
  119816178: tubulin beta-2B chain [K07375]
  Tubb4b (119819107): tubulin beta-4B chain [K07375]
  Tubb (119823163): tubulin beta chain [K07375]
  Tubb4a (119825449): tubulin beta-4A chain [K07375]
  Rac2 (119822752): ras-related C3 botulinum toxin substrate 2 [K07860]
  Rab27a (119809170): Ras-related protein Rab-27A [K07885]
  Rab27b (119814122): Ras-related protein Rab-27B [K07886]
  Rab5a (119822397): ras-related protein Rab-5A [K07887]
  Rab5b (119803471): ras-related protein Rab-5B [K07888]
  Rab5c (119812846): ras-related protein Rab-5C [K07889]
  Rab7a (119807472): ras-related protein Rab-7a [K07897; EC 3.6.5.2]
  119810555: Ras-related protein Rab-7A [K07897; EC 3.6.5.2]
  Rab7b (119828095): Ras-related protein Rab-7B [K07898]
  119802000: cytochrome b-245, alpha polypeptide [K08009]
  Ncf2 (119827668): neutrophil cytosol factor 2 isoform X1 [K08010]
  Ncf1 (119825197): LOW QUALITY PROTEIN: neutrophil cytosol factor 1 [K08011]
  Ncf4 (119824015): neutrophil cytosol factor 4 [K08012]
  Canx (119811075): calnexin [K08054]
  Calr (119801871): calreticulin [K08057]
  119817818: calreticulin [K08057]
  Pik3r4 (119808826): phosphoinositide 3-kinase regulatory subunit 4 [K08333; EC 2.7.11.1]
  Becn1 (119812489): beclin-1 [K08334]
  Atg12 (119814912): ubiquitin-like protein ATG12 isoform X1 [K08336]
  Atg7 (119806725): ubiquitin-like modifier-activating enzyme ATG7 isoform X1 [K08337]
  Atg5 (119821318): autophagy-related protein 5 [K08339]
  Gabarapl2 (119801946): gamma-aminobutyric acid receptor-associated protein-like 2 [K08341]
  Gabarapl1 (119807901): gamma-aminobutyric acid receptor-associated protein-like 1 [K08341]
  119810749: gamma-aminobutyric acid receptor-associated protein-like 2 [K08341]
  Gabarap (119811658): gamma-aminobutyric acid receptor-associated protein [K08341]
  119827677: gamma-aminobutyric acid receptor-associated protein-like 1 [K08341]
  Atg4a (119804868): cysteine protease ATG4A isoform X1 [K08342; EC 3.4.22.-]
  Atg4d (119808910): cysteine protease ATG4D [K08342; EC 3.4.22.-]
  Atg4c (119816718): cysteine protease ATG4C [K08342; EC 3.4.22.-]
  Atg4b (119820809): cysteine protease ATG4B isoform X1 [K08342; EC 3.4.22.-]
  Atg3 (119824492): ubiquitin-like-conjugating enzyme ATG3 [K08343]
  Stx7 (119821447): syntaxin 7 [K08488]
  Stx18 (119809750): syntaxin 18 [K08492]
  Snap23 (119814413): synaptosomal-associated protein 23 [K08508]
  119823610: vesicle-associated membrane protein 7-like isoform X1 [K08515]
  Sec22b (119801400): vesicle transport protein SEC22 [K08517]
  Olr1 (119808315): oxidised low-density lipoprotein receptor 1 [K08763]
  Sec61b (119826307): protein transport protein SEC61 subunit beta [K09481]
  Colec12 (119814651): collectin sub-family member 12 [K10062]
  119827501: pulmonary surfactant-associated protein A [K10067]
  Sftpd (119828068): pulmonary surfactant-associated protein D [K10068]
  Clec7a (119807906): C-type lectin domain family 7 member A [K10074]
  M6pr (119806714): cation-dependent mannose-6-phosphate receptor [K10089]
  119819723: ficolin-1-like [K10104]
  Tlr2 (119826466): toll-like receptor 2 [K10159]
  Tlr4 (119818005): toll-like receptor 4 [K10160]
  Tlr6 (119818704): toll-like receptor 6 [K10169]
  Dync1h1 (119818601): cytoplasmic dynein 1 heavy chain 1 [K10413]
  Dync2h1 (119810236): LOW QUALITY PROTEIN: cytoplasmic dynein 2 heavy chain 1 [K10414]
  Dync1i1 (119806776): cytoplasmic dynein 1 intermediate chain 1 [K10415]
  Dync1i2 (119819942): cytoplasmic dynein 1 intermediate chain 2 [K10415]
  Dync1li2 (119801947): cytoplasmic dynein 1 light intermediate chain 2 isoform X1 [K10416]
  Dync1li1 (119810247): cytoplasmic dynein 1 light intermediate chain 1 [K10416]
  Dync2li1 (119806964): cytoplasmic dynein 2 light intermediate chain 1 isoform X1 [K10417]
  Dynll2 (119812264): dynein light chain LC8-type [K10418]
  119816249: dynein light chain LC8-type [K10418]
  Dynll1 (119824541): dynein light chain LC8-type [K10418]
  Dynlrb2 (119801744): dynein light chain roadblock-type [K10419]
  119810286: dynein light chain roadblock-type [K10419]
  Dynlrb1 (119815461): dynein light chain roadblock-type [K10419]
  Dynlt3 (119804810): dynein light chain Tctex-type 1/3 [K10420]
  Dynlt1 (119820968): dynein light chain Tctex-type 1/3 [K10420]
  Dctn2 (119803284): dynactin subunit 2 isoform X1 [K10424]
  Dctn3 (119826325): dynactin subunit 3 [K10425]
  Dctn4 (119814483): dynactin subunit 4 [K10426]
  Dctn5 (119799732): dynactin subunit 5 [K10427]
  Dctn6 (119813426): dynactin subunit 6 [K10428]
  Map1lc3b (119802123): microtubule-associated proteins 1A/1B light chain 3B [K10435]
  119808221: microtubule-associated protein 1 light chain [K10435]
  Map1lc3a (119815781): microtubule-associated proteins 1A/1B light chain 3A [K10435]
  Mpo (119813072): myeloperoxidase [K10789; EC 1.11.2.2]
  Sec61a1 (119806891): protein transport protein SEC61 subunit alpha [K10956]
  Sec61a2 (119816500): protein transport protein SEC61 subunit alpha [K10956]
  Anpep (119803047): aminopeptidase N [K11140; EC 3.4.11.2]
  Hgs (119813698): hepatocyte growth factor-regulated tyrosine kinase substrate isoform X1 [K12182]
  Eea1 (119803324): early endosome antigen 1 isoform X1 [K12478]
  Fcgr2b (119827205): low affinity immunoglobulin gamma Fc region receptor II-b isoform X1 [K12560]
  Nos1 (119824418): LOW QUALITY PROTEIN: nitric oxide synthase, brain [K13240; EC 1.14.13.39]
  Stx4 (119823519): syntaxin 4 [K13502]
  Vamp2 (119812047): vesicle-associated membrane protein 2 [K13504]
  119817267: vesicle-associated membrane protein 3-like [K13505]
  Stx12 (119817854): syntaxin 12/13 [K13813]
  Coro1a (119817004): coronin-1A [K13882]
  Rilp (119811711): Rab-interacting lysosomal protein [K13883]
  Marco (119827445): macrophage receptor with collagenous structure [K13884]
  Scarb1 (119824480): scavenger receptor class B member 1 isoform X1 [K13885]
  Alb (119805984): serum albumin [K16141]
  Actr1b (119823268): beta-centractin [K16575]
  Actr1a (119825732): alpha-centractin isoform X1 [K16575]
  Actr10 (119818650): actin-related protein 10 [K16576]
  Thbs1 (119815510): thrombospondin-1 [K16857]
  Ltf (119809717): lactotransferrin [K17283; EC 3.4.21.-]
  Atg16l1 (119820455): autophagy-related protein 16-1 [K17890]
  Rubcn (119824456): run domain Beclin-1 interacting and cysteine-rich containing protein [K19330]
  Rabgef1 (119825248): Rab5 GDP/GTP exchange factor [K20131]
  Osbpl2 (119814372): oxysterol-binding protein-related protein 1/2 [K20174]
  Osbpl1a (119815004): oxysterol-binding protein-related protein 1/2 [K20174]
  Vps11 (119810468): vacuolar protein sorting-associated protein 11 [K20179]
  Vps16 (119814853): vacuolar protein sorting-associated protein 16 [K20180]
  Vps18 (119814434): vacuolar protein sorting-associated protein 18 [K20181]
  Vps33a (119825595): vacuolar protein sorting-associated protein 33A [K20182]
  Vps39 (119814773): Vam6/Vps39-like protein vacuolar protein sorting-associated protein 39 [K20183]
  Vps41 (119816679): vacuolar protein sorting-associated protein 41 [K20184]
  Mon1b (119801742): vacuolar fusion protein MON1 [K20195]
  119807087: vacuolar fusion protein MON1 [K20195]
  Mon1a (119810648): vacuolar fusion protein MON1 [K20195]
  Atg16l2 (119826146): autophagy-related protein 16-2 [K20868]
  Lcn2 (119819528): lipocalin 2 [K21129]
  Uvrag (119802888): UV radiation resistance-associated gene protein [K21249]
  Cybb (119805427): NADPH oxidase 2 [K21421; EC 1.-.-.-]
  Hvcn1 (119825099): voltage-gated hydrogen channel 1 [K22644]
  Dnm2 (119810835): dynamin-2 isoform X1 [K23484; EC 3.6.5.5]
  Bpi (119815628): bactericidal permeability-increasing protein [K25374]
  119812693: T-cell immunoglobulin and mucin domain-containing protein 4 [K26936]
  Ccz1 (119825153): vacuolar fusion protein CCZ1, animal type [K27045]
  Gapvd1 (119818497): GTPase-activating protein and VPS9 domain-containing protein 1 [K27566]
